A KEGG organism pathway
Organism: Stegodyphus dumicola (Eukaryotes > Animals > other Arthropods > Chelicerates)
Derived from the reference map by orthology, which does not show that the pathway is active here.

## Reactions
Sulfate <=> Adenylyl sulfate. ATP + Sulfate <=> Diphosphate + Adenylyl sulfate (R00529, EC 2.7.7.4). Catalysed by 3'-phosphoadenosine 5'-phosphosulfate synthase: Papss (118199187).
Adenylyl sulfate => 3'-Phosphoadenylyl sulfate. ATP + Adenylyl sulfate <=> ADP + 3'-Phosphoadenylyl sulfate (R00509, EC 2.7.1.25). Catalysed by 3'-phosphoadenosine 5'-phosphosulfate synthase: Papss.
3'-Phosphoadenylyl sulfate => Adenylyl sulfate. 3'-Phosphoadenylyl sulfate + H2O <=> Adenylyl sulfate + Orthophosphate (R00508, EC 3.1.3.7). Catalysed by 3'(2'), 5'-bisphosphate nucleotidase: 118185909; Golgi-resident PAP phosphatase: 118192470.
Sulfite => Sulfate. Sulfite + Oxygen + H2O <=> Sulfate + Hydrogen peroxide (R00533, EC 1.8.3.1). Catalysed by sulfite oxidase: shop (118203575).
Hydrogen sulfide => S-Sulfanylglutathione. Hydrogen sulfide + Glutathione + Quinone <=> S-Sulfanylglutathione + Hydroquinone (R11929, EC 1.8.5.8). Catalysed by eukaryotic sulfide quinone oxidoreductase: Sqor (118198449).
S-Sulfanylglutathione => Sulfite. S-Sulfanylglutathione + Oxygen + H2O <=> Glutathione + Sulfite (R08678, EC 1.13.11.18). Catalysed by sulfur dioxygenase: sprt (118203182), 118181054.
Methanethiol => Hydrogen sulfide. Methanethiol + Oxygen + H2O <=> Hydrogen sulfide + Formaldehyde + Hydrogen peroxide (R01851, EC 1.8.3.4). Catalysed by methanethiol oxidase: 118201853.

Name of this pathway: Sulfur metabolism - Stegodyphus dumicola
KEGG pathway sdm00920
Class: Metabolism > Energy metabolism

Sulfur is an essential element for life and the metabolism of organic sulfur compounds plays an important role in the global sulfur cycle. Sulfur occurs in various oxidation states ranging from +6 in sulfate to -2 in sulfide (H2S). Sulfate reduction can occur in both an energy consuming assimilatory pathway and an energy producing dissimilatory pathway. The assimilatory pathway, which is found in a wide range of organisms, produces reduced sulfur compounds for the biosynthesis of S-containing amino acids and does not lead to direct excretion of sulfide. In the dissimilatory pathway, which is restricted to obligatory anaerobic bacterial and archaeal lineages, sulfate (or sulfur) is the terminal electron acceptor of the respiratory chain producing large quantities of inorganic sulfide. Both pathways start from the activation of sulfate by reaction with ATP to form adenylyl sulfate (APS). In the assimilatory pathway APS is converted to 3'-phosphoadenylyl sulfate (PAPS) and then reduced to sulfite, and sulfite is further reduced to sulfide by the assimilatory sulfite reductase. In the dissimilatory pathway APS is directly reduced to sulfite, and sulfite is further reduced to sulfide by the dissimilatory sulfite reductase. The capacity for oxidation of sulfur is quite widespread among bacteria and archaea, comprising phototrophs and chemolithoautotrophs. The SOX (sulfur-oxidation) system is a well-known sulfur oxidation pathway and is found in both photosynthetic and non-photosynthetic sulfur-oxidizing bacteria. Green sulfur bacteria and purple sulfur bacteria carry out anoxygenic photosynthesis with reduced sulfur compounds such as sulfide and elemental sulfur, as well as thiosulfate (in some species with the SOX system), as the electron donor for photoautotrophic growth. In some chemolithoautotrophic sulfur oxidizers (such as Thiobacillus denitrificans), it has been suggested that dissimilatory sulfur reduction enzymes operate in the reverse direction, forming a sulfur oxidation pathway from sulfite to APS and then to sulfate.
